EMBL GEMs Chrysiogenes arsenatis DSM 11915: Transport
Organism: Chrysiogenes arsenatis DSM 11915
30 reactions and 22 genes.
The model file names no subsystems; reactions are grouped by the subsystem or pathway that their identifiers have in BiGG, VMH, KEGG or MetaCyc, so a group may be only a fragment of its pathway.

1. 2 Phosphoglycolate transport inout via proton symport
   H+ [extracellular space] + 2-Phosphoglycolate [extracellular space] <=> 2-Phosphoglycolate [cytosol] + H+ [cytosol]

2. L aspartate reversible transport via proton symport
   L-Aspartate [extracellular space] + H+ [extracellular space] <=> L-Aspartate [cytosol] + H+ [cytosol]
   Genes: WP_051321341.1

3. Calcium efflux  via ABC system, EC 3.6.3, 3.6.3.8
   ATP [cytosol] + Calcium [cytosol] + H2O [cytosol] => ADP [cytosol] + H+ [cytosol] + Phosphate [cytosol] + Calcium [extracellular space]
   Genes: WP_027389850.1

4. Cadmium transport out via ABC system, EC 3.6.3.46
   ATP [cytosol] + Cadmium [cytosol] + H2O [cytosol] => ADP [cytosol] + H+ [cytosol] + Phosphate [cytosol] + Cadmium [extracellular space]
   Genes: WP_034764988.1 or WP_084417640.1

5. Citrate transport in via Ni complex
   Citrate [extracellular space] + H+ [extracellular space] + Nickel [extracellular space] => Citrate [cytosol] + H+ [cytosol] + Nickel [cytosol]

6. Chromate transport out via proton antiport
   H+ [extracellular space] + Chromate [cytosol] => H+ [cytosol] + Chromate [extracellular space]

7. Copper export via ATPase, EC 3.6.3.4
   ATP [cytosol] + Cu2+ [cytosol] + H2O [cytosol] => ADP [cytosol] + H+ [cytosol] + Phosphate [cytosol] + Cu2+ [extracellular space]
   Genes: WP_027389702.1 or WP_034763451.1

8. Iron (II) transport via ABC system
   ATP [cytosol] + H2O [cytosol] + Fe2+ [extracellular space] => ADP [cytosol] + Fe2+ [cytosol] + H+ [cytosol] + Phosphate [cytosol]
   Genes: WP_027389919.1 or WP_027390300.1 or (WP_027390300.1 and WP_051321479.1)

9. Formate transport in via proton symport
   Formate [extracellular space] + H+ [extracellular space] => Formate [cytosol] + H+ [cytosol]
   Genes: WP_027389101.1

10. D-fructose transport via PEP:Pyr PTS
   Phosphoenolpyruvate [cytosol] + D-Fructose [extracellular space] => D-Fructose 1-phosphate [cytosol] + Pyruvate [cytosol]
   Genes: WP_084417693.1

11. L-glutamate transport via ABC system, EC 3.6.3.21
   ATP [cytosol] + H2O [cytosol] + L-Glutamate [extracellular space] => ADP [cytosol] + L-Glutamate [cytosol] + H+ [cytosol] + Phosphate [cytosol]
   Genes: WP_084417628.1 and WP_084417734.1

12. L glutamate transport via proton symport  reversible
   L-Glutamate [extracellular space] + H+ [extracellular space] <=> L-Glutamate [cytosol] + H+ [cytosol]
   Genes: WP_051321341.1

13. Hexadecanoate transport via proton symport
   H+ [periplasm] + Hexadecanoate (n-C16:0) [periplasm] => H+ [cytosol] + Hexadecanoate (n-C16:0) [cytosol]
   Genes: WP_051321503.1

14. Indoleacetaldehyde transport  extracellular
   Indole 3 acetaldehyde [cytosol] <=> Indole 3 acetaldehyde [extracellular space]

15. Inositol transport in via proton symport
   H+ [extracellular space] + Myo-Inositol [extracellular space] <=> H+ [cytosol] + Myo-Inositol [cytosol]

16. D-mannose transport via PEP:Pyr PTS
   Phosphoenolpyruvate [cytosol] + D-Mannose [extracellular space] => D-Mannose 6-phosphate [cytosol] + Pyruvate [cytosol]
   Genes: WP_034765009.1 and WP_084417659.1 and WP_084417693.1

17. Magnesium transport in/out via permease (no H+)
   Magnesium [extracellular space] => Magnesium [cytosol]

18. Ammonia ireversible transport (periplasm)
   H+ [periplasm] + Ammonium [periplasm] => H+ [cytosol] + Ammonium [cytosol]
   Genes: WP_027388983.1

19. O-antigen unit (O5) translocase
   H+ [periplasm] + Undecaprenyl diphosphate galactose-rhamnose-mannose-abequose-acetyl [cytosol] => H+ [cytosol] + Undecaprenyl diphosphate galactose-rhamnose-mannose-abequose-acetyl [periplasm]

20. O-antigen unit (O5) translocase
   Undecaprenyl diphosphate galactose-rhamnose-mannose-abequose-acetyl [periplasm] => Undecaprenyl diphosphate galactose-rhamnose-mannose-abequose-acetyl [extracellular space]

21. Octadecanoate transport via proton symport
   H+ [periplasm] + Octadecanoate (n-C18:0) [periplasm] => H+ [cytosol] + Octadecanoate (n-C18:0) [cytosol]

22. Pdima translocase
   Phthiocerol dimycocerosate A (Mtb) [cytosol] => Phthiocerol dimycocerosate A (Mtb) [extracellular space]

23. Phosphate transport via ABC system, EC 3.6.3.27
   ATP [cytosol] + H2O [cytosol] + Phosphate [extracellular space] => ADP [cytosol] + H+ [cytosol] + 2 Phosphate [cytosol]
   Genes: WP_027390339.1

24. Phosphate transport in/out via three Na+ symporter
   3 Sodium [extracellular space] + Phosphate [extracellular space] => 3 Sodium [cytosol] + Phosphate [cytosol]
   Genes: WP_027389130.1

25. Raffinose transport in via proton symport
   H+ [extracellular space] + Raffinose [extracellular space] => H+ [cytosol] + Raffinose [cytosol]

26. Sulfate transport in via proton symport
   H+ [extracellular space] + Sulfate [extracellular space] => H+ [cytosol] + Sulfate [cytosol]
   Genes: WP_027388885.1 or WP_034763441.1

27. Sulfur diffusion
   Sulfur [extracellular space] <=> Sulfur [cytosol]
   Genes: none (spontaneous)

28. Sucrose transport via PEP:Pyr PTS
   Phosphoenolpyruvate [cytosol] + Sucrose [extracellular space] => Pyruvate [cytosol] + Sucrose 6-phosphate [cytosol]

29. Tetradecanoate transport via proton symport
   H+ [periplasm] + Tetradecanoate (n-C14:0) [periplasm] => H+ [cytosol] + Tetradecanoate (n-C14:0) [cytosol]

30. Uracil transport in via proton symport
   H+ [extracellular space] + Uracil [extracellular space] => H+ [cytosol] + Uracil [cytosol]
   Genes: WP_051321523.1

Genes: WP_051321341.1, WP_027389850.1, WP_034764988.1, WP_084417640.1, WP_027389702.1, WP_034763451.1, WP_027389919.1, WP_027390300.1, WP_051321479.1, WP_027389101.1, WP_084417693.1, WP_084417628.1, WP_084417734.1, WP_051321503.1, WP_034765009.1, WP_084417659.1, WP_027388983.1, WP_027390339.1, WP_027389130.1, WP_027388885.1, WP_034763441.1, WP_051321523.1